Regulon: Bv7_175790_dsuf targets
Species: Beta vulgaris
Database: PlantRegMap
Method: promoter scan with the factor's binding motif, no further support

Genes with the motif in their promoter (421):
Bv3_059860_rtyu, Bv_042311z8591, Bv1_013790_jjwp, Bv8_201561z2990, Bv7_167350_mxyw, Bv3_065250_doxn, Bv2_039590_osmp, Bv4_093981z1190, Bv1_015480_tjgk, Bv_029181z3170, Bv_035471z5125, Bv_035041z4980, Bv5_113280_khyf, Bv1_011080_rcut, Bv6_149560_mhix, Bv_023721z2007, Bv7_159620_nhfq, Bv5_107860_fnkj, Bv6_152940_miai, Bv4_093981z1191, Bv6_145960_mtim, Bv3_061760_mzsz, Bv_026381z2519, Bv_030270_oowa, Bv8_184131z2717,
Bv9_205000_rxuk, Bv_013630_hwdr, Bv3_065320_qfrh, Bv_040531z7460, Bv_035111z5012, Bv7_159980_jwif, Bv8_181860_sfmf, Bv3_055780_xcci, Bv8_193520_xmno, Bv5_104290_usct, Bv5_111261z1522, Bv_037991z6215, Bv8_187511z2779, Bv5_103060_njpg, Bv2_030270_owse, Bv6_144410_djkd, Bv8_183710_ukrh, Bv_019441z1162, Bv_017641z814, Bv_036230_fxye, Bv7_161621z2323, Bv9_209920_ihrd, Bv4_096441z1275, Bv_028750_agci, Bv_041770_mgko,
Bv2_037390_jpps, Bv4_078110_qxam, Bv_023010_iood, Bv_042661z8875, Bv3_058021z743, Bv_036901z5727, Bv8_188330_dgxr, Bv_021951z1619, Bv7_163200_eihj, Bv_022250_styd, Bv1_007760_xuxq, Bv5_124150_sffh, Bv_017830_krgg, Bv7_180141z2683, Bv_024200_nran, Bv5_126401z1772, Bv_039030_ftae, Bv7_177400_eiok, Bv_041251z7828, Bv5_124131z1693, Bv7_163131z2357, Bv_040061z7189, Bv_014511z476, Bv2_045930_wxwy, Bv1_018310_xqgh,
Bv_015180_kgni, Bv_022891z1819, Bv6_129350_poir, Bv_034041z4638, Bv4_097631z1310, Bv5_116011z1640, Bv7_164491z2420, Bv_025411z2304, Bv5_111991z1551, Bv_006301z195, Bv_023721z2006, Bv_022751z1785, Bv6_129880_fskg, Bv9_225101z3349, Bv_016701z649, Bv6_153430_xikk, Bv4_077730_gsrt, Bv_017771z847, Bv9_223940_etrq, Bv1_010320_xwgp, Bv2_036160_jdwe, Bv4_080990_qcyn, Bv1_010680_pxju, Bv9_226080_dqme, Bv9_204900_sssg,
Bv8_181510_spap, Bv_033290_dpcr, Bv5_114200_xhxr, Bv7_168910_eyqm, Bv_020551z1371, Bv_039591z6937, Bv2_039860_wscn, Bv4_085131z1048, Bv_041661z8089, Bv5_111651z1540, Bv9_215330_jixx, Bv1_004280_xajt, Bv5_105400_zmyx, Bv1_013660_fgze, Bv7_175670_mgyp, Bv6_134640_pijf, Bv6_155751z2227, Bv_020270_phxi, Bv4_095571z1246, Bv_035920_ozcq, Bv_033171z4347, Bv7_164220_dsxf, Bv_009260_iyce, Bv_038171z6300, Bv9_225271z3357,
Bv8_199560_ofwk, Bv_032171z3995, Bv7_165240_yrno, Bv8_187160_cjmm, Bv1_013791z177, Bv_025061z2250, Bv5_111840_kmcr, Bv8_182110_tacw, Bv6_139111z1864, Bv_024220_gupd, Bv9_219280_gkxu, Bv_018281z920, Bv5_122050_fxpn, Bv1_013831z181, Bv9_224001z3337, Bv3_049400_cfjn, Bv9_215390_firz, Bv4_090461z1139, Bv_019281z1122, Bv_003810_euek, Bv_031931z3942, Bv_042701z8908, Bv8_186850_uywu, Bv8_188811z2850, Bv6_135350_ijum,
Bv_040281z7321, Bv_033521z4480, Bv4_090120_xupn, Bv6_145141z2087, Bv6_156081z2238, Bv9_212040_oedj, Bv_034871z4896, Bv_039651z6978, Bv_030131z3422, Bv5_112691z1583, Bv5_112880_xjij, Bv_034861z4891, Bv4_093980_hrrf, Bv5_109020_ammf, Bv9_211990_kfwx, Bv2_033600_ogwa, Bv_040291z7331, Bv_001590_xpyw, Bv_018641z985, Bv5_104590_hikg, Bv3_057870_otdi, Bv2_046251z624, Bv5_104480_uogs, Bv_029631z3310, Bv5_106610_otcj,
Bv1_006480_auan, Bv8_193500_exqs, Bv8_187991z2810, Bv9_203970_ogig, Bv_005141z157, Bv3_068150_jkis, Bv2_028660_twpr, Bv_019231z1106, Bv8_181810_ozpk, Bv_001780_sjpe, Bv_008520_xfex, Bv_033371z4436, Bv6_141730_wswo, Bv_033111z4320, Bv4_086910_fmir, Bv9_223170_xpen, Bv8_196530_xmfo, Bv1_020430_xmzm, Bv4_083330_oekd, Bv_027961z2871, Bv1_013671z174, Bv_005310_dhrx, Bv4_074040_wikw, Bv_042421z8656, Bv_041501z7973,
Bv_014501z474, Bv_039701z7024, Bv3_048160_rozz, Bv_009670_feua, Bv_042450_iaug, Bv5_125610_jtzz, Bv2_037480_ngsq, Bv_038410_dmxk, Bv_040781z7579, Bv_010210_whqu, Bv_022221z1685, Bv2_042290_omyd, Bv8_181870_utim, Bv_022550_hwms, Bv7_164340_ymrw, Bv_028570_fwuf, Bv1_023350_jjtp, Bv9_203440_sggq, Bv7_178121z2641, Bv8_184960_fyxf, Bv_023340_guqo, Bv6_132690_giiy, Bv_016210_qqrx, Bv7_177910_cdct, Bv9_213110_jeoe,
Bv7_173350_zsry, Bv8_186701z2747, Bv5_103020_mmxt, Bv5_112580_jsaz, Bv6_140950_modw, Bv1_012271z106, Bv_030731z3609, Bv_030621z3569, Bv5_118150_ruxd, Bv3_049500_swjs, Bv4_077750_wdkg, Bv7_163521z2372, Bv4_095331z1241, Bv5_126940_dnrk, Bv9_206560_rgug, Bv7_157140_sket, Bv_005621z170, Bv7_165420_skdd, Bv5_123050_hxqd, Bv_025791z2393, Bv_021310_qiop, Bv_013300_ndyt, Bv_024741z2175, Bv_036311z5491, Bv4_091740_nmii,
Bv_029211z3185, Bv6_140360_qqnf, Bv_041661z8084, Bv4_080270_htfn, Bv_035041z4989, Bv8_185320_cdyx, Bv_041851z8195, Bv4_095890_owak, Bv_038311z6385, Bv2_044860_ysgq, Bv_040291z7332, Bv_020651z1396, Bv_038551z6485, Bv8_201961z3002, Bv9_210170_duds, Bv_011310_hynm, Bv_002180_kjfx, Bv_028161z2930, Bv7_165891z2485, Bv5_123941z1681, Bv5_126350_xpeh, Bv_030141z3424, Bv1_011121z72, Bv_032141z3979, Bv_012680_quxm,
Bv_028671z3034, Bv4_087500_rfpx, Bv3_068250_ikkj, Bv5_113830_opqu, Bv_035351z5095, Bv_032391z4067, Bv2_039761z535, Bv6_141320_gkux, Bv3_066611z820, Bv7_167181z2541, Bv_032821z4225, Bv8_184810_schf, Bv_026511z2558, Bv_029201z3178, Bv2_028930_imgt, Bv_013180_yhpy, Bv9_209890_xqtk, Bv_041151z7798, Bv5_108891z1429, Bv_025471z2324, Bv5_112391z1568, Bv5_121590_nkmg, Bv2_025790_erwc, Bv9_205960_kwca, Bv_036901z5717,
Bv4_079400_fapu, Bv1_013941z192, Bv_022311z1714, Bv_034881z4908, Bv_011090_asnf, Bv_035271z5061, Bv1_011961z95, Bv9_203430_mazy, Bv_036341z5511, Bv1_020930_ixxf, Bv_022661z1776, Bv4_084670_egup, Bv1_007780_dndf, Bv_032700_ssmi, Bv4_094571z1219, Bv_040271z7307, Bv_033361z4429, Bv_039731z7032, Bv5_111631z1539, Bv_009010_danm, Bv_040681z7535, Bv5_111000_ncra, Bv_020301z1338, Bv6_129610_fzex, Bv_032791z4208,
Bv9_222850_ycjc, Bv_023800_zjaf, Bv7_168100_tunx, Bv_040061z7192, Bv5_111880_qgme, Bv_042940_exhr, Bv9_207890_mzhr, Bv4_081000_xqss, Bv_038881z6635, Bv6_148051z2169, Bv8_189751z2885, Bv_020641z1392, Bv3_058720_thum, Bv_016811z661, Bv2_026860_cint, Bv1_019230_qpkq, Bv_021061z1459, Bv1_014370_ynwg, Bv7_159130_ngci, Bv_030131z3420, Bv5_100600_rwwi, Bv1_009420_mmqn, Bv5_114420_kcwp, Bv3_055270_hcaq, Bv1_012871z130,
Bv_001580_erxn, Bv5_104650_ojmc, Bv8_185790_mjow, Bv5_114540_xkts, Bv_033531z4494, Bv4_090460_ddoh, Bv_041741z8110, Bv9_211050_wuax, Bv5_113260_aiio, Bv4_079290_khdf, Bv_031651z3853, Bv7_165121z2458, Bv2_035330_sezc, Bv8_189570_rqne, Bv8_188010_ypde, Bv_018411z955, Bv7_179660_dipm, Bv6_130630_prrx, Bv_027351z2752, Bv_033031z4299, Bv_007130_qymp, Bv5_097970_wkor, Bv7_163940_ykay, Bv8_196500_seqs, Bv_027731z2844,
Bv8_188761z2849, Bv9_209250_ynix, Bv_036471z5548, Bv6_142870_codi, Bv_024801z2194, Bv2_045841z604, Bv_027311z2735, Bv_011080_rgnn, Bv_035601z5172, Bv9_220470_amkw, Bv_034751z4856, Bv5_111180_kxzo, Bv7_172380_hnhg, Bv6_133360_usrk, Bv3_070651z931, Bv9_207951z3140, Bv3_070421z921, Bv4_073380_pkgt, Bv8_181530_fpga, Bv4_078700_xtwc, Bv_039051z6692, Bv_032120_ktor, Bv1_006160_dntd, Bv2_041390_fjuq, Bv2_027550_rfuu,
Bv4_082140_sftm, Bv2_040050_qpet, Bv_029711z3346, Bv_026231z2488, Bv_030711z3590, Bv1_013801z178, Bv_014021z448, Bv5_109700_hrqp, Bv_039511z6897, Bv1_014471z215, Bv_017781z850, Bv_041661z8087, Bv_015510_eqih, Bv_037261z5874, Bv2_038311z488, Bv2_024330_ftho, Bv_032861z4259, Bv_000841z17, Bv_004340_nzjr, Bv6_144010_ryau, Bv_014511z475
